# Cellular respiration > oxidative phosphorylation > NADH dehydrogenase complex > non-core modules > component NDUFS5/15kDa

Organism: Chenopodium quinoa
Source: MapMan bin assignment (MapMan store resource 546)

Genes assigned to this bin (1):
- aur62015428-ra

Identifier: 2.4.1.4.4
Parent bin: Cellular respiration > oxidative phosphorylation > NADH dehydrogenase complex > non-core modules
